Pathway: Non-alcoholic fatty liver disease - Theropithecus gelada (gelada)
KEGG pathway tge04932
Organism: Theropithecus gelada (gelada) (Eukaryotes > Animals > Mammals > Primates)
Genes are placed on KEGG's reference pathway by orthology. The organism may not use every step.
Class: Human Diseases > Endocrine and metabolic disease

[Interactions and regulation (reference wiring, genes placed by orthology)]
  TNF activates TNFRSF1A.
  TNFRSF1A indirectly activates NFKB1/RELA.
  NFKB1/RELA induces expression of IL6.
  IL6 activates IL6R.
  IL6R indirectly induces expression of SOCS3.
  SOCS3 inhibits IRS1/IRS2.
  IRS1/IRS2 activates PIK3CA group (PIK3CA, PIK3CB, PIK3CD, PIK3R2, PIK3R3, PIK3R1).
  PIK3CA group indirectly activates AKT3/AKT2/AKT1.
  AKT3/AKT2/AKT1 inhibits GSK3A/GSK3B by phosphorylation.
  INSR activates IRS1/IRS2.
  LEP activates LEPR.
  LEPR indirectly activates PRKAA2 group (PRKAA2, PRKAA1, PRKAB2, PRKAB1, PRKAG2, PRKAG1, PRKAG3).
  D-Glucose activates MLX/MLXIPL/MLXIP.
  MLX/MLXIPL/MLXIP induces expression of PKLR.
  NR1H3 binds RXRA.
  The complex of NR1H3 + RXRA induces expression of SREBF1.
  ADIPOQ activates ADIPOR1/ADIPOR2.
  ADIPOQ indirectly activates PPARA.
  ADIPOR1/ADIPOR2 indirectly activates PRKAA2 group.
  PPARA binds RXRA.
  Fatty acid indirectly activates PPARA, CDC42, RAC1, TNF, ERN1 and EIF2AK3.
  Fatty acid activates FASLG.
  TNF indirectly activates MAPK10/MAPK9/MAPK8.
  MAPK10/MAPK9/MAPK8 activates ITCH by phosphorylation.
  ITCH indirectly activates CASP8.
  CASP8 activates BID.
  BID indirectly activates CYCS group (CYCS, 112605628 [CYC], 112608628 [CYC], 112611588 [CYC], 112614550 [CYC], 112618713 [CYC], 112620387 [CYC], 112622774 [CYC], 112623008 [CYC], 112625466 [CYC], 112626808 [CYC], 112634215 [CYC]).
  CYCS group indirectly activates CASP3/112622580 [CASP3] and CASP7.
  RAC1 activates MAP3K11.
  MAP3K11 indirectly activates MAPK10/MAPK9/MAPK8.
  MAPK10/MAPK9/MAPK8 activates FOS/JUN.
  CDC42 activates MAP3K11.
  EIF2AK3 phosphorylates EIF2S1.
  EIF2S1 activates ATF4.
  ATF4 activates DDIT3.
  DDIT3 activates BCL2L11.
  BCL2L11 activates BAX.
  ERN1 activates TRAF2 and XBP1.
  XBP1 induces expression of CEBPA.
  TRAF2 activates MAP3K5 and IKBKB.
  MAP3K5 activates MAPK10/MAPK9/MAPK8.
  IKBKB activates NFKB1/RELA.
  NFKB1/RELA induces expression of IL1A/IL1B and TNF.
  FASLG activates FAS.
  FAS indirectly activates CASP8.

[Genes]
  SDHA (112626574): LOW QUALITY PROTEIN: succinate dehydrogenase [ubiquinone] flavoprotein subunit, mitochondrial [K00234; EC 1.3.5.1]
  SDHB (112606353): succinate dehydrogenase [ubiquinone] iron-sulfur subunit, mitochondrial [K00235; EC 1.3.5.1]
  112611550: succinate dehydrogenase (ubiquinone) cytochrome b560 subunit [K00236]
  SDHC (112612934): succinate dehydrogenase cytochrome b560 subunit, mitochondrial isoform X1 [K00236]
  112620834: succinate dehydrogenase (ubiquinone) cytochrome b560 subunit [K00236]
  SDHD (112605581): succinate dehydrogenase [ubiquinone] cytochrome b small subunit, mitochondrial isoform X1 [K00237]
  UQCRFS1 (112612521): cytochrome b-c1 complex subunit Rieske, mitochondrial [K00411; EC 7.1.1.8]
  CYTB (14216793): cytochrome b [K00412]
  CYC1 (112630716): ubiquinol-cytochrome c reductase cytochrome c1 subunit [K00413]
  UQCRC1 (112617422): ubiquinol-cytochrome c reductase core subunit 1 [K00414]
  UQCRC2 (112614032): ubiquinol-cytochrome c reductase core subunit 2 [K00415]
  112625326: ubiquinol-cytochrome c reductase subunit 6 [K00416]
  UQCRH (112627976): ubiquinol-cytochrome c reductase subunit 6 [K00416]
  UQCRB (112629957): ubiquinol-cytochrome c reductase subunit 7 [K00417]
  112622263: ubiquinol-cytochrome c reductase subunit 8 [K00418]
  UQCRQ (112626949): ubiquinol-cytochrome c reductase subunit 8 [K00418]
  UQCR10 (112633559): ubiquinol-cytochrome c reductase subunit 9 [K00419]
  UQCR11 (112612362): ubiquinol-cytochrome c reductase subunit 10 [K00420]
  PIK3CA (112618874): phosphatidylinositol 4,5-bisphosphate 3-kinase catalytic subunit alpha isoform [K00922; EC 2.7.1.153]
  PIK3CB (112619294): phosphatidylinositol 4,5-bisphosphate 3-kinase catalytic subunit beta isoform [K00922; EC 2.7.1.153]
  PIK3CD (112634042): phosphatidylinositol 4,5-bisphosphate 3-kinase catalytic subunit delta isoform [K00922; EC 2.7.1.153]
  BAX (112613606): apoptosis regulator BAX isoform X1 [K02159]
  112622580: LOW QUALITY PROTEIN: caspase-3-like [K02187; EC 3.4.22.56]
  CASP3 (112625066): caspase-3 isoform X1 [K02187; EC 3.4.22.56]
  COX1 (14216783): cytochrome c oxidase subunit I [K02256; EC 7.1.1.9]
  COX2 (14216784): cytochrome c oxidase subunit II [K02261]
  COX3 (14216787): cytochrome c oxidase subunit III [K02262]
  112606424: cytochrome c oxidase subunit 4 [K02263]
  COX4I1 (112613728): cytochrome c oxidase subunit 4 [K02263]
  COX4I2 (112617677): cytochrome c oxidase subunit 4 [K02263]
  112635964: cytochrome c oxidase subunit 4 [K02263]
  COX5A (112627705): cytochrome c oxidase subunit 5a [K02264]
  112628394: cytochrome c oxidase subunit 5a [K02264]
  COX5B (112604612): cytochrome c oxidase subunit 5b [K02265]
  COX6A2 (112614382): cytochrome c oxidase subunit 6a [K02266]
  112628289: cytochrome c oxidase subunit 6a [K02266]
  COX6A1 (112635525): cytochrome c oxidase subunit 6a [K02266]
  COX6B1 (112612681): cytochrome c oxidase subunit 6b [K02267]
  COX6B2 (112613445): cytochrome c oxidase subunit 6b [K02267]
  112624362: cytochrome c oxidase subunit 6c [K02268]
  COX6C (112629896): cytochrome c oxidase subunit 6c [K02268]
  COX7A1 (112613292): cytochrome c oxidase subunit 7a [K02270]
  COX7A2 (112622815): cytochrome c oxidase subunit 7a [K02270]
  COX7A2L (112636926): cytochrome c oxidase subunit 7a [K02270]
  112614586: cytochrome c oxidase subunit 7b [K02271]
  COX7B (112615961): cytochrome c oxidase subunit 7b [K02271]
  COX7B2 (112625015): cytochrome c oxidase subunit 7b [K02271]
  112608233: cytochrome c oxidase subunit 7c [K02272]
  112615791: cytochrome c oxidase subunit 7c [K02272]
  112623895: cytochrome c oxidase subunit 7c [K02272]
  COX7C (112626418): cytochrome c oxidase subunit 7c [K02272]
  112626740: cytochrome c oxidase subunit 7c [K02272]
  112627665: cytochrome c oxidase subunit 7c [K02272]
  112630428: cytochrome c oxidase subunit 7c [K02272]
  112635225: cytochrome c oxidase subunit 7c [K02272]
  COX8A (112606821): cytochrome c oxidase subunit 8 [K02273]
  COX8C (112628680): cytochrome c oxidase subunit 8 [K02273]
  NFKB1 (112624752): nuclear factor NF-kappa-B p105 subunit isoform X1 [K02580]
  PIK3R2 (112612001): phosphatidylinositol 3-kinase regulatory subunit beta isoform X1 [K02649]
  PIK3R3 (112614522): phosphatidylinositol 3-kinase regulatory subunit gamma isoform X1 [K02649]
  PIK3R1 (112625914): phosphatidylinositol 3-kinase regulatory subunit alpha isoform X1 [K02649]
  GSK3B (112618595): glycogen synthase kinase-3 beta isoform X1 [K03083; EC 2.7.11.26]
  TNF (112622917): tumor necrosis factor [K03156]
  TNFRSF1A (112635096): tumor necrosis factor receptor superfamily member 1A isoform X1 [K03158]
  TRAF2 (112608018): TNF receptor-associated factor 2 [K03173; EC 2.3.2.27]
  EIF2S1 (112629021): eukaryotic translation initiation factor 2 subunit 1 [K03237]
  NDUFS1 (112636699): NADH-ubiquinone oxidoreductase 75 kDa subunit, mitochondrial isoform X1 [K03934; EC 7.1.1.2]
  NDUFS2 (112629318): NADH dehydrogenase [ubiquinone] iron-sulfur protein 2, mitochondrial isoform X1 [K03935; EC 7.1.1.2]
  NDUFS3 (112606721): NADH dehydrogenase [ubiquinone] iron-sulfur protein 3, mitochondrial [K03936; EC 7.1.1.2]
  NDUFS4 (112626570): NADH dehydrogenase [ubiquinone] iron-sulfur protein 4, mitochondrial isoform X1 [K03937]
  112609240: NADH dehydrogenase (ubiquinone) Fe-S protein 5 [K03938]
  112622743: NADH dehydrogenase (ubiquinone) Fe-S protein 5 [K03938]
  NDUFS5 (112629288): NADH dehydrogenase [ubiquinone] iron-sulfur protein 5 [K03938]
  NDUFS6 (112626761): NADH dehydrogenase [ubiquinone] iron-sulfur protein 6, mitochondrial [K03939]
  NDUFS7 (112613538): NADH dehydrogenase [ubiquinone] iron-sulfur protein 7, mitochondrial isoform X1 [K03940; EC 7.1.1.2]
  NDUFS8 (112606704): NADH dehydrogenase [ubiquinone] iron-sulfur protein 8, mitochondrial isoform X1 [K03941; EC 7.1.1.2]
  NDUFV1 (112606112): NADH dehydrogenase [ubiquinone] flavoprotein 1, mitochondrial isoform X1 [K03942; EC 7.1.1.2]
  NDUFV2 (112611264): NADH dehydrogenase [ubiquinone] flavoprotein 2, mitochondrial isoform X1 [K03943; EC 7.1.1.2]
  NDUFV3 (112621241): NADH dehydrogenase [ubiquinone] flavoprotein 3, mitochondrial isoform X1 [K03944]
  NDUFA1 (112615542): NADH dehydrogenase [ubiquinone] 1 alpha subcomplex subunit 1 [K03945]
  NDUFA2 (112625847): NADH dehydrogenase [ubiquinone] 1 alpha subcomplex subunit 2 [K03946]
  NDUFA3 (112613085): NADH dehydrogenase [ubiquinone] 1 alpha subcomplex subunit 3 [K03947]
  COXFA4 (112621481): cytochrome c oxidase subunit NDUFA4 [K03948]
  COXFA4L2 (112634798): NADH dehydrogenase [ubiquinone] 1 alpha subcomplex subunit 4-like 2 isoform X1 [K03948]
  112636696: NADH dehydrogenase (ubiquinone) 1 alpha subcomplex subunit 4 [K03948]
  112608567: NADH dehydrogenase (ubiquinone) 1 alpha subcomplex subunit 5 [K03949]
  NDUFA5 (112621399): NADH dehydrogenase [ubiquinone] 1 alpha subcomplex subunit 5 isoform X1 [K03949]
  112628330: NADH dehydrogenase (ubiquinone) 1 alpha subcomplex subunit 5 [K03949]
  112630223: NADH dehydrogenase (ubiquinone) 1 alpha subcomplex subunit 5 [K03949]
  NDUFA6 (112632627): NADH dehydrogenase [ubiquinone] 1 alpha subcomplex subunit 6 [K03950]
  NDUFA7 (112612771): NADH dehydrogenase [ubiquinone] 1 alpha subcomplex subunit 7 [K03951]
  NDUFA8 (112608181): NADH dehydrogenase [ubiquinone] 1 alpha subcomplex subunit 8 isoform X1 [K03952]
  NDUFA9 (112634249): NADH dehydrogenase [ubiquinone] 1 alpha subcomplex subunit 9, mitochondrial [K03953]
  NDUFA10 (112636085): NADH dehydrogenase [ubiquinone] 1 alpha subcomplex subunit 10, mitochondrial isoform X1 [K03954]
  112608689: NADH dehydrogenase (ubiquinone) 1 alpha/beta subcomplex 1, acyl-carrier protein [K03955]
  NDUFAB1 (112613904): acyl carrier protein, mitochondrial [K03955]
  NDUFA11 (112612386): NADH dehydrogenase [ubiquinone] 1 alpha subcomplex subunit 11 [K03956]
  NDUFB1 (112628956): LOW QUALITY PROTEIN: NADH dehydrogenase [ubiquinone] 1 beta subcomplex subunit 1 [K03957]
  NDUFB2 (112620355): NADH dehydrogenase [ubiquinone] 1 beta subcomplex subunit 2, mitochondrial isoform X1 [K03958]
  112628743: NADH dehydrogenase (ubiquinone) 1 beta subcomplex subunit 3 [K03959]
  NDUFB3 (112636373): NADH dehydrogenase [ubiquinone] 1 beta subcomplex subunit 3 [K03959]
  NDUFB4 (112619637): NADH dehydrogenase [ubiquinone] 1 beta subcomplex subunit 4 [K03960]
  NDUFB5 (112617157): NADH dehydrogenase [ubiquinone] 1 beta subcomplex subunit 5, mitochondrial isoform X1 [K03961]
  NDUFB6 (112607798): NADH dehydrogenase [ubiquinone] 1 beta subcomplex subunit 6 isoform X1 [K03962]
  112619172: NADH dehydrogenase (ubiquinone) 1 beta subcomplex subunit 6 [K03962]
  NDUFB7 (112612516): NADH dehydrogenase [ubiquinone] 1 beta subcomplex subunit 7 [K03963]
  NDUFB8 (112630968): NADH dehydrogenase [ubiquinone] 1 beta subcomplex subunit 8, mitochondrial isoform X1 [K03964]
  NDUFB9 (112630558): NADH dehydrogenase [ubiquinone] 1 beta subcomplex subunit 9 isoform X1 [K03965]
  NDUFB10 (112614171): NADH dehydrogenase [ubiquinone] 1 beta subcomplex subunit 10 [K03966]
  112605395: NADH dehydrogenase (ubiquinone) 1 subunit C1 [K03967]
  NDUFC1 (112624472): NADH dehydrogenase [ubiquinone] 1 subunit C1, mitochondrial [K03967]
  NDUFC2 (112606135): NADH dehydrogenase [ubiquinone] 1 subunit C2 isoform X1 [K03968]
  ATF4 (112632664): cyclic AMP-dependent transcription factor ATF-4 isoform X1 [K04374]
  FOS (112628560): proto-oncogene c-Fos isoform X1 [K04379]
  IL1A (112604839): interleukin-1 alpha [K04383]
  FASLG (112636918): tumor necrosis factor ligand superfamily member 6 isoform X1 [K04389]
  FAS (112631569): tumor necrosis factor receptor superfamily member 6 isoform X1 [K04390]
  RAC1 (112620191): ras-related C3 botulinum toxin substrate 1 isoform X1 [K04392]
  CDC42 (112627433): cell division control protein 42 homolog isoform X1 [K04393]
  CASP7 (112631724): caspase-7 isoform X1 [K04397; EC 3.4.22.60]
  CASP8 (112636264): caspase-8 isoform X1 [K04398; EC 3.4.22.61]
  MAP3K11 (112606485): mitogen-activated protein kinase kinase kinase 11 isoform X1 [K04419; EC 2.7.11.25]
  MAP3K5 (112623422): mitogen-activated protein kinase kinase kinase 5 [K04426; EC 2.7.11.25]
  MAPK10 (112624632): mitogen-activated protein kinase 10 isoform X1 [K04440; EC 2.7.11.24]
  MAPK9 (112626308): mitogen-activated protein kinase 9 isoform X1 [K04440; EC 2.7.11.24]
  MAPK8 (112631631): mitogen-activated protein kinase 8 isoform X1 [K04440; EC 2.7.11.24]
  MAPK14 (112622701): mitogen-activated protein kinase 14 isoform X1 [K04441; EC 2.7.11.24]
  MAPK13 (112623522): mitogen-activated protein kinase 13 isoform X1 [K04441; EC 2.7.11.24]
  MAPK11 (112633066): mitogen-activated protein kinase 11 [K04441; EC 2.7.11.24]
  MAPK12 (112633654): mitogen-activated protein kinase 12 isoform X1 [K04441; EC 2.7.11.24]
  JUN (112619625): transcription factor AP-1 [K04448]
  DDIT3 (112634041): DNA damage-inducible transcript 3 protein isoform X1 [K04452]
  AKT3 (112609286): RAC-gamma serine/threonine-protein kinase isoform X1 [K04456; EC 2.7.11.1]
  AKT2 (112612288): RAC-beta serine/threonine-protein kinase isoform X1 [K04456; EC 2.7.11.1]
  AKT1 (112629473): RAC-alpha serine/threonine-protein kinase isoform X1 [K04456; EC 2.7.11.1]
  IL1B (112604696): interleukin-1 beta isoform X1 [K04519]
  INSR (112613164): insulin receptor isoform X1 [K04527; EC 2.7.10.1]
  SOCS3 (112610241): suppressor of cytokine signaling 3 [K04696]
  BID (112632621): BH3-interacting domain death agonist isoform X1 [K04726]
  RELA (112605794): transcription factor p65 isoform X1 [K04735]
  IL6R (112626795): interleukin-6 receptor subunit alpha isoform X1 [K05055]
  LEPR (112621817): leptin receptor isoform X1 [K05062]
  IL6 (112621592): interleukin-6 isoform X1 [K05405]
  LEP (112621082): leptin isoform X1 [K05424]
  ITCH (112633058): E3 ubiquitin-protein ligase Itchy homolog isoform X1 [K05632; EC 2.3.2.26]
  IRS2 (112610905): insulin receptor substrate 2 [K07187]
  SREBF1 (112608880): sterol regulatory element-binding protein 1 isoform X1 [K07197]
  PRKAA2 (112613701): 5'-AMP-activated protein kinase catalytic subunit alpha-2 [K07198; EC 2.7.11.31]
  PRKAA1 (112626017): 5'-AMP-activated protein kinase catalytic subunit alpha-1 isoform X1 [K07198; EC 2.7.11.31]
  PRKAB2 (112618609): 5'-AMP-activated protein kinase subunit beta-2 [K07199]
  PRKAB1 (112634124): 5'-AMP-activated protein kinase subunit beta-1 [K07199]
  PRKAG2 (112620461): 5'-AMP-activated protein kinase subunit gamma-2 isoform X1 [K07200]
  PRKAG1 (112634045): 5'-AMP-activated protein kinase subunit gamma-1 isoform X1 [K07200]
  PRKAG3 (112636403): 5'-AMP-activated protein kinase subunit gamma-3 [K07200]
  IKBKB (112629970): inhibitor of nuclear factor kappa-B kinase subunit beta isoform X1 [K07209; EC 2.7.11.10]
  PPARA (112633545): peroxisome proliferator-activated receptor alpha [K07294]
  ADIPOQ (112618976): adiponectin isoform X1 [K07296]
  ADIPOR1 (112621332): adiponectin receptor protein 1 [K07297]
  ADIPOR2 (112634364): adiponectin receptor protein 2 isoform X1 [K07297]
  CYP2E1 (112631352): cytochrome P450 family 2 subfamily E1 [K07415; EC 1.14.14.-]
  112631637: cytochrome P450 family 2 subfamily E1 [K07415; EC 1.14.14.-]
  RXRA (112608151): retinoic acid receptor RXR-alpha isoform X1 [K08524]
  PPARG (112619480): peroxisome proliferator-activated receptor gamma isoform X1 [K08530]
  NR1H3 (112606093): oxysterols receptor LXR-alpha isoform X1 [K08536]
  112605628: cytochrome c [K08738]
  112608628: cytochrome c [K08738]
  112611588: cytochrome c [K08738]
  112614550: cytochrome c [K08738]
  112618713: cytochrome c [K08738]
  112620387: cytochrome c [K08738]
  CYCS (112621297): cytochrome c [K08738]
  112622774: cytochrome c [K08738]
  112623008: cytochrome c [K08738]
  112625466: cytochrome c [K08738]
  112626808: cytochrome c [K08738]
  112634215: cytochrome c [K08738]
  GSK3A (112612114): glycogen synthase kinase-3 alpha [K08822; EC 2.7.11.26]
  ERN1 (112609113): serine/threonine-protein kinase/endoribonuclease IRE1 [K08852; EC 2.7.11.1, 3.1.26.-]
  EIF2AK3 (112605118): eukaryotic translation initiation factor 2-alpha kinase 3 isoform X1 [K08860; EC 2.7.11.1]
  XBP1 (112632740): LOW QUALITY PROTEIN: X-box-binding protein 1 [K09027]
  CEBPA (112613494): CCAAT/enhancer-binding protein alpha [K09055]
  MLX (112609809): max-like protein X isoform X1 [K09113]
  MLXIPL (112620718): carbohydrate-responsive element-binding protein isoform X1 [K09113]
  MLXIP (112634431): MLX-interacting protein [K09113]
  CXCL8 (112624478): interleukin-8 [K10030]
  NDUFB11 (112615814): NADH dehydrogenase [ubiquinone] 1 beta subcomplex subunit 11, mitochondrial isoform X1 [K11351]
  NDUFA12 (112634410): NADH dehydrogenase [ubiquinone] 1 alpha subcomplex subunit 12 isoform X1 [K11352]
  NDUFA13 (112612378): NADH dehydrogenase [ubiquinone] 1 alpha subcomplex subunit 13 isoform X1 [K11353]
  PKLR (112622336): pyruvate kinase PKLR isoform X1 [K12406; EC 2.7.1.40]
  TGFB1 (112612158): transforming growth factor beta-1 isoform X1 [K13375]
  IRS1 (112636552): insulin receptor substrate 1 [K16172]
  BCL2L11 (112605166): bcl-2-like protein 11 [K16341]
